One subsystem of EMBL GEMs Streptacidiphilus rugosus AM 16, a genome-scale metabolic model of Streptacidiphilus rugosus AM 16: 3 reactions and 4 genes.
The model file names no subsystems; reactions are grouped by the subsystem or pathway that their identifiers have in BiGG, VMH, KEGG or MetaCyc, so a group may be only a fragment of its pathway.

1. 2-oxoglutarate synthase (rev), EC 1.2.7.3
   2-Oxoglutarate + Coenzyme A + H+ + Oxidized ferredoxin → CO2 + Succinyl-CoA + Reduced ferredoxin  (cytosol)

2. Pyruvate carboxylase, EC 6.4.1.1
   ATP + Bicarbonate + Pyruvate → ADP + H+ + Oxaloacetate + Phosphate  (cytosol)
   Genes: WP_084714622.1

3. Pyruvate dehydrogenase (dihydrolipoamide dehydrogenase) reversible, EC 1.8.1.4
   Nicotinamide adenine dinucleotide + Dihydrolipoamide → H+ + Nicotinamide adenine dinucleotide - reduced + Lipoamide  (cytosol)
   Genes: WP_037605358.1 or (WP_037605549.1 and WP_037605637.1)

Genes: WP_084714622.1, WP_037605358.1, WP_037605549.1, WP_037605637.1

Subsystem: TCA cycle